Organism: Oryza sativa Japonica Group
Source: MapMan bin assignment (MapMan store resource 541)

Genes assigned to this bin (2):
- LOC4339892 (6-phosphogluconate dehydrogenase, decarboxylating 1-like)
- LOC4350528 (6-phosphogluconate dehydrogenase, decarboxylating 2, chloroplastic-like)

MapMan bin: Carbohydrate metabolism > oxidative pentose phosphate pathway > oxidative phase > 6-phosphogluconate dehydrogenase
Identifier: 3.9.1.3
Parent bin: Carbohydrate metabolism > oxidative pentose phosphate pathway > oxidative phase
